Organism: Acer truncatum
Source: MapMan bin assignment (PLAZA 5.0)

Genes assigned to this bin (2):
- Atru.chr8.1773
- Atru.chr8.1776

MapMan bin: External stimuli response > toxic compounds > arsenic > arsenate reductase (ACR2)
Identifier: 26.7.2.1
Parent bin: External stimuli response > toxic compounds > arsenic
